One subsystem of Gut microbiome atlas model msp_1436, a genome-scale metabolic model of unclassified Collinsella (metagenomic species pangenome msp_1436): 8 reactions.
The model file names no subsystems; reactions are grouped by the subsystem or pathway that their identifiers have in BiGG, VMH, KEGG or MetaCyc, so a group may be only a fragment of its pathway.

1. ATP:4-methyl-5-(2-hydroxyethyl)-thiazole 2-phosphotransferase, EC 2.7.1.50
   ATP + 4-Methyl-5--2-hydroxyethyl-thiazole -> ADP + 4-Methyl-5--2-phosphoethyl-thiazole  (cytosol)

2. 2-Methyl-4-amino-5-hydroxymethylpyrimidine-diphosphate:4-methyl-5-, EC 2.5.1.3
   H+ + 4-Methyl-5--2-phosphoethyl-thiazole + 4-Amino-2-methyl-5-diphosphomethylpyrimidine <-> PPi + Thiamine phosphate  (cytosol)

3. thiamin phosphatase, extracellular, EC 3.1.3.-, 3.1.3.2
   H2O + Thiamine phosphate -> Phosphate + H+ + Thiamin  (cytosol)

4. ATP:thiamin pyrophosphotransferase, EC 2.7.6.2
   ATP + Thiamin -> AMP + TPP  (cytosol)

5. Thiamin diphosphate phosphohydrolase, EC 3.6.1.15
   H2O + TPP -> Phosphate + H+ + Thiamine phosphate  (cytosol)

6. ATP:4-amino-2-methyl-5-phosphomethylpyrimidine phosphotransferase, EC 2.7.4.7
   ATP + 4-Amino-5-phosphomethyl-2-methylpyrimidine <-> ADP + 4-Amino-2-methyl-5-diphosphomethylpyrimidine  (cytosol)

7. 1-Deoxy-D-xylulose-5-phosphate pyruvate-lyase (carboxylating), EC 2.2.1.7
   Pyruvate + H+ + Glyceraldehyde3-phosphate -> CO2 + 1-deoxy-D-xylulose5-phosphate  (cytosol)

8. L-cysteine:[ThiI] sulfurtransferase, EC 2.8.1.7
   L-Cysteine + C15811 <-> L-Alanine + C15812  (cytosol)

Subsystem: Thiamine metabolism